L-lysine biosynthesis via AAA pathway in Actinokineospora auranticolor

Class: Amino-acid biosynthesis. Proteins placed by automatic annotation (unreviewed entries).

Sub-pathway: L-lysine from L-alpha-aminoadipate (fungal route)
Step 3 of 3: saccharopine dehydrogenase (NAD(+), L-lysine-forming) (EC 1.5.1.7). Genes: CLV40_11915 (A0A2S6GGV3)
  L-saccharopine + NAD(+) + H2O = L-lysine + 2-oxoglutarate + NADH + H(+) [RHEA:12440]
